Organism: Arabidopsis lyrata
Source: PlantRegMap
Method: promoter scan with the factor's binding motif, no further support

Genes with the motif in their promoter (382):
311407, 311805, 312603, 313260, 313345, 313613, 313733, 313859, 314063, 314327, 314728, 315087, 316070, 316895, 317684, 318183, 318838, 318898, 320430, 320698, 321802, 322211, 322562, 323005, 323150,
324760, 324761, 326918, 327213, 327886, 329577, 330483, 330738, 331373, 332011, 332020, 332145, 332347, 333042, 334500, 336216, 336548, 338150, 339481, 340457, 340580, 340841, 341089, 341583, 342752,
343769, 343937, 345604, 345605, 345606, 346222, 346360, 347231, 347316, 347486, 347817, 348285, 349537, 351577, 353031, 355259, 355774, 356466, 358227, 359227, 470552, 470771, 470918, 471005, 471022,
471028, 471708, 471833, 471936, 471952, 471969, 471970, 472002, 472155, 472167, 472613, 472736, 473053, 473128, 473172, 473200, 473334, 473486, 473504, 473526, 473558, 473691, 473812, 473882, 473920,
474250, 474319, 474976, 475007, 475254, 475314, 475677, 475744, 475864, 476184, 476337, 476762, 476801, 477093, 477341, 477563, 477683, 477947, 477986, 478023, 478176, 478268, 478737, 479020, 479120,
479414, 479607, 479655, 479734, 479745, 479811, 479830, 480065, 480844, 481095, 481301, 481379, 481640, 481754, 482009, 482026, 482509, 482979, 483410, 483463, 483929, 484023, 484746, 484821, 484911,
484971, 485082, 485258, 485398, 485445, 485693, 485694, 485913, 485977, 486008, 486087, 486089, 486135, 486214, 486728, 487058, 487134, 487314, 487338, 487347, 487606, 487780, 488028, 488214, 488230,
488578, 488801, 489084, 489367, 489681, 489751, 489762, 490351, 490353, 490821, 490969, 491257, 491392, 491448, 491840, 492099, 492227, 492247, 492770, 493140, 493352, 494355, 494469, 494519, 494731,
494842, 494924, 495076, 495277, 495482, 495494, 495530, 495540, 495579, 495650, 495764, 495982, 496078, 496148, 496583, 496876, 497078, 497286, 887296, 887308, 888144, 889979, 890911, 891101, 891298,
891372, 893382, 894457, 894458, 894483, 894861, 895302, 896093, 896853, 897452, 897983, 899721, 901596, 902360, 902586, 902774, 904320, 904328, 904903, 905122, 905858, 905989, 906015, 906672, 906871,
907099, 907544, 908255, 908896, 910347, 910879, 911114, 911609, 911646, 912305, 912773, 913085, 913177, 913552, 913663, 913850, 914175, 914555, 914626, 914987, 915376, 915647, 915959, 915963, 916107,
916160, 916295, 917075, 917537, 918079, 918552, 918780, 918888, 918978, 919251, 919331, 920383, 920643, 920663, 920884, 922079, 922210, 922950, 923053, 923064, 923216, 923336, 923704, 923779, 925128,
925257, 925746, 925784, 925854, 925891, 926546, 926580, 926969, 927040, 927147, 927517, 927817, 927821, 927929, 927987, 928171, 928172, 928396, 928632, 929319, 929484, 929631, 930287, 930311, 930390,
930618, 930629, 931186, 931409, 931715, 931828, 932579, 933370, 933450, 933524, 933740, 933883, 934208, 934718, 935540, 935675, 935947, 936280, 936587, 936875, 937226, 937291, 937390, 937778, 938338,
938369, 938438, 938511, 938553, 939874, 940824, 941221, 941343, 941408, 941441, 941442, 942763, 943295, 944495, 944499, 945445, 945714, 946659, 947295, 947981, 948016, 948017, 948479, 949096, 949154,
950176, 950378, 950590, 950690, 951273, 951500, 951661

Regulon: 476056 targets
